7,8-dihydroneopterin triphosphate biosynthesis in Fusobacterium equinum

Class: Cofactor biosynthesis. Proteins placed by automatic annotation (unreviewed entries).

Sub-pathway: 7,8-dihydroneopterin triphosphate from GTP
Step 1 of 1: GTP cyclohydrolase I (EC 3.5.4.16). Genes: folE (HMPREF3206_01724, A0A133N8C2), folE (HMPREF3206_00236, A0A133NK74)
  GTP + H2O = 7,8-dihydroneopterin 3'-triphosphate + formate + H(+) [RHEA:17473]
